Lipoprotein biosynthesis (signal peptide cleavage) in Pseudomonas tructae

Class: Protein modification. Proteins placed by automatic annotation (unreviewed entries).

Other members. Genes: lspA (EXN22_23560, A0A411MP04)
